Organism: Marinicauda salina. Proteins placed by automatic annotation (unreviewed entries).

Sub-pathway: D-alanine from L-alanine
Step 1 of 1: alanine racemase (EC 5.1.1.1). Genes: alr (DDZ18_06655, A0A2U2BTN3)
  L-alanine = D-alanine [RHEA:20249]

Pathway: D-alanine biosynthesis (amino-acid biosynthesis) in Marinicauda salina.
